Organism: Cenchrus purpureus
Source: MapMan bin assignment (PLAZA 5.0)

Genes assigned to this bin (8):
GWHGAORA008326, GWHGAORA008394, GWHGAORA008531, GWHGAORA015937, GWHGAORA015940, GWHGAORA058942, GWHGAORA058950, GWHGAORA064952

MapMan bin: Chromatin organisation > DNA methylation > RNA-directed DNA methylation (RdDM) pathway > RNA polymerase-IV-positioning factor (SHH)
Identifier: 12.5.1.7
Parent bin: Chromatin organisation > DNA methylation > RNA-directed DNA methylation (RdDM) pathway
